Pyruvate metabolism in Bosea thiooxidans DSM 9653
Subsystem of AGORA2 Bosea thiooxidans DSM 9653, a genome-scale metabolic model of Bosea thiooxidans DSM 9653, version 2.01. It holds 15 reactions and 37 genes.

reaction | equation | compartment | EC | gene rule | PMID
AACGLYDH: aldehyde dehydrogenase (aminoacetaldehyde, nad[c]) | Aminoacetaldehyde + H2O + NAD+ ⇌ Glycine + 2 H+ + NADH | cytosol | 1.2.1.3 | B5Y19_RS22300 or B5Y19_RS21415 or B5Y19_RS21665 or B5Y19_RS15730 or B5Y19_RS23505 or B5Y19_RS20860 or B5Y19_RS05455 | -
ACCOACL: Acetyl-CoA:carbon-dioxide ligase (ADP-forming) | Acetyl-CoA + Carboxybiotin-carboxyl-carrier protein → Holocarboxylase (biotin covalent bound to Lys residue of apoC) + Malonyl-CoA | cytosol | 6.4.1.2 | B5Y19_RS04135 and B5Y19_RS13240 | -
ACKr: acetate kinase | Acetate + ATP ⇌ Acetyl phosphate + ADP | cytosol | 2.7.2.1 | B5Y19_RS16865 or B5Y19_RS15665 | -
PTAr: phosphotransacetylase | Acetyl-CoA + phosphate ⇌ Acetyl phosphate + CoA | cytosol | 2.3.1.8 | B5Y19_RS08855 or B5Y19_RS16870 or B5Y19_RS15670 | -
AKGS: 2-Oxogluterate synthase | CO2 + NADH + Succinyl-CoA → 2-Oxoglutarate + CoA + NAD+ | cytosol | 1.2.4.2, 1.8.1.4, 2.3.1.61 | (B5Y19_RS18065 or B5Y19_RS22420) or B5Y19_RS18050 or B5Y19_RS18060 | -
ALCD19: alcohol dehydrogenase (glycerol) | D-Glyceraldehyde + H+ + NADH ⇌ Glycerol + NAD+ | cytosol | 1.1.1.1 | B5Y19_RS07195 or B5Y19_RS20855 or B5Y19_RS21675 or B5Y19_RS23510 or B5Y19_RS24300 or B5Y19_RS24675 or B5Y19_RS06545 or B5Y19_RS02265 or B5Y19_RS03590 | -
LALDO3: (S)-Lactaldehyde:NADP+ oxidoreductase | (S)-lactaldehyde + NADP+ ⇌ H+ + methylglyoxal + NADPH | cytosol | 1.1.1.283, 1.2.1.49 | B5Y19_RS16785 | -
LGTHL: Lactoylglutathione Lyase | Reduced glutathione + methylglyoxal → (R)-S-lactoylglutathionate(1-) | cytosol | 4.4.1.5 | B5Y19_RS13810 or B5Y19_RS07455 | -
GLYOX: Hydroxyacylglutathione Hydrolase | H2O + (R)-S-lactoylglutathionate(1-) → Reduced glutathione + H+ + D-lactate | cytosol | 3.1.2.6 | B5Y19_RS04145 | -
LCADi: Lactaldehyde Dehydrogenase | H2O + (S)-lactaldehyde + NAD+ → 2 H+ + L-lactate + NADH | cytosol | 1.2.1.22 | B5Y19_RS22410 or B5Y19_RS09545 | -
L_LACD: L-Lactate dehydrogenase, irreversible | 2 Ferricytochrome c + L-lactate → 2 Ferrocytochrome C + 2 H+ + Pyruvate | cytosol | - | B5Y19_RS01490 | -
L_LACD2: L-Lactate dehydrogenase (ubiquinone) | L-lactate + Ubiquinone-8 → Pyruvate + Ubiquinol-8 | cytosol | 1.1.2.3 | B5Y19_RS01490 | -
L_LACD3: L-Lactate dehydrogenase (menaquinone) | L-lactate + Menaquinone 8 → Menaquinol 8 + Pyruvate | cytosol | 1.1.2.3 | B5Y19_RS01490 | -
ME2: Malic Enzyme (NADP) | L-malate + NADP+ → CO2 + NADPH + Pyruvate | cytosol | 1.1.1.40 | B5Y19_RS13465 or B5Y19_RS14095 | -
PPCr: phosphoenolpyruvate carboxylase, reversible | H+ + Oxaloacetate + phosphate ⇌ CO2 + H2O + Phosphoenolpyruvate | cytosol | 4.1.1.31 | B5Y19_RS20325 | -

Genes: B5Y19_RS22300, B5Y19_RS21415, B5Y19_RS21665, B5Y19_RS15730, B5Y19_RS23505, B5Y19_RS20860, B5Y19_RS05455, B5Y19_RS04135, B5Y19_RS13240, B5Y19_RS16865, B5Y19_RS15665, B5Y19_RS18065, B5Y19_RS22420, B5Y19_RS18050, B5Y19_RS18060, B5Y19_RS07195, B5Y19_RS20855, B5Y19_RS21675, B5Y19_RS23510, B5Y19_RS24300, B5Y19_RS24675, B5Y19_RS06545, B5Y19_RS02265, B5Y19_RS03590, B5Y19_RS04145, B5Y19_RS16785, B5Y19_RS22410, B5Y19_RS09545, B5Y19_RS13810, B5Y19_RS07455, B5Y19_RS01490, B5Y19_RS13465, B5Y19_RS14095, B5Y19_RS20325, B5Y19_RS08855, B5Y19_RS16870, B5Y19_RS15670